Pyrimidine catabolism in Bacillus mesonae FJAT 13985
Subsystem of EMBL GEMs Bacillus mesonae FJAT 13985, a genome-scale metabolic model of Bacillus mesonae FJAT 13985. It holds 3 reactions and 3 genes.
The model file names no subsystems; reactions are grouped by the subsystem or pathway that their identifiers have in BiGG, VMH, KEGG or MetaCyc, so a group may be only a fragment of its pathway.

reaction | equation | compartment | EC | gene rule | PMID
Dihydropyrimidinase (5,6-dihydrouracil) | 5,6-dihydrouracil + H2O → H+ + N-Carbamoyl-beta-alanine | cytosol | 3.5.2.2 | WP_066390677.1 | -
B-ureidopropionase | 2 H+ + H2O + N-Carbamoyl-beta-alanine → Beta-Alanine + CO2 + Ammonium | cytosol | 3.5.1.6 | WP_066391385.1 | -
Dihydrouracil dehydrogenase (NADP) | 5,6-dihydrouracil + NADP+ ⇌ H+ + NADPH + Uracil | cytosol | 1.3.1.2 | WP_066398832.1 | -

Genes: WP_066390677.1, WP_066398832.1, WP_066391385.1